One subsystem of EMBL GEMs Nocardia inohanensis NBRC 100128, a genome-scale metabolic model of Nocardia inohanensis NBRC 100128: 8 reactions and 6 genes.
The model file names no subsystems; reactions are grouped by the subsystem or pathway that their identifiers have in BiGG, VMH, KEGG or MetaCyc, so a group may be only a fragment of its pathway.

- 3-Dehydroshikimate → H2O + 3,4-Dihydroxybenzoate in the cytosol. Dehydroshikimate dehydratase (EC 4.2.1.118), no gene assigned.
- O2 + 3,4-Dihydroxybenzoate → 2 H+ + Cis,cis-Butadiene-1,2,4-tricarboxylate in the cytosol. Protocatechuate 3 4 dioxygenase (EC 1.13.11.3), no gene assigned.
- H+ + Cis,cis-Butadiene-1,2,4-tricarboxylate → 4-Carboxymuconolactone in the cytosol. MUCCY kt (EC 5.5.1.2), encoded by WP_084523169.1.
- H+ + 4-Carboxymuconolactone → CO2 + 5-Oxo-4,5-dihydrofuran-2-acetate in the cytosol. 4CMLCL kt (EC 4.1.1.44), encoded by WP_067830011.1.
- H2O + 5-Oxo-4,5-dihydrofuran-2-acetate → H+ + 3-Oxoadipate in the cytosol. 3-oxoadipate enol-lactone hydrolase (EC 3.1.1.24), encoded by WP_067819202.1.
- Succinyl-CoA + 3-Oxoadipate → 3-Oxoadipyl-CoA + Succinate in the cytosol. 3-oxoadipate CoA-transferase (EC 2.8.3.6), no gene assigned.
- H2O + NAD+ + Vanillin → 2 H+ + NADH + Vanillate in the cytosol. VanillinNAD oxidoreductase (EC 1.2.1.67), encoded by WP_067814479.1.
- H+ + NADH + O2 + Vanillate → Formaldehyde + H2O + NAD+ + 3,4-Dihydroxybenzoate in the cytosol. Vanillateoxygen oxidoreductase  demethylating (EC 1.14.13.82), encoded by WP_067823227.1 and WP_067827573.1.

Genes: WP_067830011.1, WP_084523169.1, WP_067819202.1, WP_067814479.1, WP_067823227.1, WP_067827573.1

Subsystem: Aromatic Compounds Degradation, B Ketoadipate pathway